A KEGG organism pathway
Organism: Nautilia sp. PV-1 (Prokaryotes > Bacteria > Campylobacterota > Nautilia)
The steps and any description are KEGG's general ones. This genome's genes are matched to them by orthology.

## Genes
rpoB (C3L23_00895): DNA-directed RNA polymerase subunit beta [K03043; EC 2.7.7.6]
rpoC (C3L23_00900): DNA-directed RNA polymerase subunit beta' [K03046; EC 2.7.7.6]
C3L23_08750: DNA-directed RNA polymerase subunit alpha [K03040; EC 2.7.7.6]
C3L23_02695: DNA-directed RNA polymerase subunit omega [K03060; EC 2.7.7.6]

The pathway described above: RNA polymerase - Nautilia sp. PV-1
KEGG pathway nap03020
Class: Genetic Information Processing > Transcription
